A KEGG organism pathway
Organism: Sphingomonas glaciei (Prokaryotes > Bacteria > Alphaproteobacteria > Sphingomonas)
Derived from the reference map by orthology, which does not show that the pathway is active here.

## Reaction sequence 1
(1) 3-Methyl-2-oxobutanoic acid + Acetyl-CoA => alpha-Isopropylmalate. alpha-Isopropylmalate + CoA <=> Acetyl-CoA + 3-Methyl-2-oxobutanoic acid + H2O (R01213, EC 2.3.3.13). Catalysed by 2-isopropylmalate synthase: M1K48_01500.
(2) alpha-Isopropylmalate <=> (2R,3S)-3-Isopropylmalate. alpha-Isopropylmalate <=> 2-Isopropylmaleate + H2O (R03968, EC 4.2.1.33). Catalysed by 3-isopropylmalate/(R)-2-methylmalate dehydratase large subunit: leuC (M1K48_01490); 3-isopropylmalate/(R)-2-methylmalate dehydratase small subunit: leuD (M1K48_01485). Then: (2R,3S)-3-Isopropylmalate <=> 2-Isopropylmaleate + H2O (R04001, EC 4.2.1.33). Catalysed by 3-isopropylmalate/(R)-2-methylmalate dehydratase large subunit: leuC; 3-isopropylmalate/(R)-2-methylmalate dehydratase small subunit: leuD.
(3) (2R,3S)-3-Isopropylmalate => 4-Methyl-2-oxopentanoate. (2R,3S)-3-Isopropylmalate + NAD+ <=> (2S)-2-Isopropyl-3-oxosuccinate + NADH + H+ (R04426, EC 1.1.1.85). Catalysed by 3-isopropylmalate dehydrogenase: leuB (M1K48_01495). Then: 4-Methyl-2-oxopentanoate + CO2 <=> (2S)-2-Isopropyl-3-oxosuccinate (R01652). Non-enzymatic.

## Reaction sequence 2
(1) Pyruvate => (S)-2-Acetolactate. (S)-2-Acetolactate + CO2 <=> 2 Pyruvate (R00226, EC 2.2.1.6). Catalysed by acetolactate synthase I/II/III large subunit: ilvG (M1K48_01510), M1K48_13365.
(2) (S)-2-Acetolactate <=> 3-Hydroxy-3-methyl-2-oxobutanoic acid (R05071, EC 1.1.1.86). Catalysed by ketol-acid reductoisomerase: ilvC (M1K48_01515), ilvC (M1K48_04310).
(3) 3-Hydroxy-3-methyl-2-oxobutanoic acid <=> (R)-2,3-Dihydroxy-3-methylbutanoate. (R)-2,3-Dihydroxy-3-methylbutanoate + NADP+ <=> 3-Hydroxy-3-methyl-2-oxobutanoic acid + NADPH + H+ (R04440, EC 1.1.1.86). Catalysed by ketol-acid reductoisomerase: ilvC.
Alternative to steps 2-3: (S)-2-Acetolactate => (R)-2,3-Dihydroxy-3-methylbutanoate. (R)-2,3-Dihydroxy-3-methylbutanoate + NADP+ <=> (S)-2-Acetolactate + NADPH + H+ (R04439, EC 1.1.1.86). Catalysed by ketol-acid reductoisomerase: ilvC.
(4) (R)-2,3-Dihydroxy-3-methylbutanoate => 3-Methyl-2-oxobutanoic acid. (R)-2,3-Dihydroxy-3-methylbutanoate <=> 3-Methyl-2-oxobutanoic acid + H2O (R04441, EC 4.2.1.9). Catalysed by dihydroxy-acid dehydratase: M1K48_01520.
(5) 3-Methyl-2-oxobutanoic acid => L-Valine. L-Valine + 2-Oxoglutarate <=> 3-Methyl-2-oxobutanoic acid + L-Glutamate (R01214, EC 2.6.1.42). Catalysed by branched-chain amino acid aminotransferase: M1K48_03490.
(6) New starting compound: 2-Oxobutanoate => (S)-2-Aceto-2-hydroxybutanoate. Pyruvate + 2-Oxobutanoate <=> (S)-2-Aceto-2-hydroxybutanoate + CO2 (R08648, EC 2.2.1.6). Catalysed by acetolactate synthase I/II/III large subunit: ilvG, M1K48_13365.
(7) (S)-2-Aceto-2-hydroxybutanoate <=> (R)-3-Hydroxy-3-methyl-2-oxopentanoate (R05069, EC 1.1.1.86). Catalysed by ketol-acid reductoisomerase: ilvC.
(8) (R)-3-Hydroxy-3-methyl-2-oxopentanoate <=> (R)-2,3-Dihydroxy-3-methylpentanoate. (R)-2,3-Dihydroxy-3-methylpentanoate + NADP+ <=> (R)-3-Hydroxy-3-methyl-2-oxopentanoate + NADPH + H+ (R05068, EC 1.1.1.86). Catalysed by ketol-acid reductoisomerase: ilvC.
(9) (R)-2,3-Dihydroxy-3-methylpentanoate => (S)-3-Methyl-2-oxopentanoic acid. (R)-2,3-Dihydroxy-3-methylpentanoate <=> (S)-3-Methyl-2-oxopentanoic acid + H2O (R05070, EC 4.2.1.9). Catalysed by dihydroxy-acid dehydratase: M1K48_01520.
(10) (S)-3-Methyl-2-oxopentanoic acid => L-Isoleucine. L-Isoleucine + 2-Oxoglutarate <=> (S)-3-Methyl-2-oxopentanoic acid + L-Glutamate (R02199, EC 2.6.1.42). Catalysed by branched-chain amino acid aminotransferase: M1K48_03490.

## Reaction sequence 3 (genes listed for only part of it)
(1) Pyruvate => (R)-2-Methylmalate. Reaction R07399. No gene is listed for this step.
(2) (R)-2-Methylmalate => 2-Methylmaleate. (R)-2-Methylmalate <=> 2-Methylmaleate + H2O (R03896, EC 4.2.1.35). Catalysed by 3-isopropylmalate/(R)-2-methylmalate dehydratase large subunit: leuC; 3-isopropylmalate/(R)-2-methylmalate dehydratase small subunit: leuD.
(3) 2-Methylmaleate => D-erythro-3-Methylmalate. 2-Methylmaleate + H2O <=> D-erythro-3-Methylmalate (R03898, EC 4.2.1.35). Catalysed by 3-isopropylmalate/(R)-2-methylmalate dehydratase large subunit: leuC; 3-isopropylmalate/(R)-2-methylmalate dehydratase small subunit: leuD.
(4) D-erythro-3-Methylmalate => 2-Oxobutanoate. 2-Oxobutanoate + CO2 + NADH + H+ <=> D-erythro-3-Methylmalate + NAD+ (R00994, EC 1.1.1.85). Catalysed by 3-isopropylmalate dehydrogenase: leuB.

## Further reactions
L-Threonine => 2-Oxobutanoate. L-Threonine <=> 2-Oxobutanoate + Ammonia (R00996, EC 4.3.1.19). Catalysed by threonine dehydratase: M1K48_02575, M1K48_07295.
3-Methyl-2-oxobutanoic acid => L-Valine. L-Valine + H2O + NAD+ <=> 3-Methyl-2-oxobutanoic acid + Ammonia + NADH + H+ (R01434, EC 1.4.1.9). Catalysed by leucine dehydrogenase: M1K48_02760.
(S)-3-Methyl-2-oxopentanoic acid => L-Isoleucine. L-Isoleucine + NAD+ + H2O <=> (S)-3-Methyl-2-oxopentanoic acid + Ammonia + NADH + H+ (R02196, EC 1.4.1.9). Catalysed by leucine dehydrogenase: M1K48_02760.
L-Leucine <=> 4-Methyl-2-oxopentanoate. L-Leucine + H2O + NAD+ <=> 4-Methyl-2-oxopentanoate + Ammonia + NADH + H+ (R01088, EC 1.4.1.9). Catalysed by leucine dehydrogenase: M1K48_02760.
L-Leucine <=> 4-Methyl-2-oxopentanoate. L-Leucine + 2-Oxoglutarate <=> 4-Methyl-2-oxopentanoate + L-Glutamate (R01090, EC 2.6.1.42). Catalysed by branched-chain amino acid aminotransferase: M1K48_03490.

## Compounds on the reference map, across all species
Pyruvate; Acetyl-CoA; 2-Oxobutanoate; L-Leucine; 3-Methyl-2-oxobutanoic acid; L-Valine; L-Threonine; 4-Methyl-2-oxopentanoate; L-Isoleucine; (S)-3-Methyl-2-oxopentanoic acid; 2-Methylmaleate; alpha-Isopropylmalate; (R)-2-Methylmalate; 2-Isopropylmaleate; 3-Hydroxy-3-methyl-2-oxobutanoic acid; (2S)-2-Isopropyl-3-oxosuccinate; (R)-2,3-Dihydroxy-3-methylbutanoate; (2R,3S)-3-Isopropylmalate; (S)-2-Aceto-2-hydroxybutanoate; (R)-2,3-Dihydroxy-3-methylpentanoate; (S)-2-Acetolactate; D-erythro-3-Methylmalate; (R)-3-Hydroxy-3-methyl-2-oxopentanoate

This pathway is Valine, leucine and isoleucine biosynthesis - Sphingomonas glaciei.
KEGG pathway sglc00290
Class: Metabolism > Amino acid metabolism

## Modules complete in this genome
Leucine biosynthesis, 2-oxoisovalerate => 2-oxoisocaproate (M00432)

## Related pathways
Glycine, serine and threonine metabolism; Valine, leucine and isoleucine degradation; Pyruvate metabolism
